# Purine metabolism - Pseudoxanthomonas daejeonensis
KEGG pathway pdd00230
Organism: Pseudoxanthomonas daejeonensis (Prokaryotes > Bacteria > other Gammaproteobacteria > Pseudoxanthomonas)
Genes are placed on KEGG's reference pathway by orthology. The organism may not use every step.
Class: Metabolism > Nucleotide metabolism

De novo purine biosynthesis, PRPP + glutamine => IMP (module M00048, complete in this genome)
1. 5-Phospho-alpha-D-ribose 1-diphosphate + L-Glutamine => 5-Phosphoribosylamine. 5-Phosphoribosylamine + Diphosphate + L-Glutamate <=> L-Glutamine + 5-Phospho-alpha-D-ribose 1-diphosphate + H2O (R01072, EC 2.4.2.14). Catalysed by amidophosphoribosyltransferase: purF (MNQ95_02235).
2. 5-Phosphoribosylamine => 5'-Phosphoribosylglycinamide. ATP + 5-Phosphoribosylamine + Glycine <=> ADP + Orthophosphate + 5'-Phosphoribosylglycinamide (R04144, EC 6.3.4.13). Catalysed by phosphoribosylamine---glycine ligase: purD (MNQ95_04120).
3. 5'-Phosphoribosylglycinamide => 5'-Phosphoribosyl-N-formylglycinamide. 10-Formyltetrahydrofolate + 5'-Phosphoribosylglycinamide <=> Tetrahydrofolate + 5'-Phosphoribosyl-N-formylglycinamide (R04325, EC 2.1.2.2). Catalysed by phosphoribosylglycinamide formyltransferase 1: purN (MNQ95_12120). Alternatively: Formate + ATP + 5'-Phosphoribosylglycinamide <=> ADP + Orthophosphate + 5'-Phosphoribosyl-N-formylglycinamide (R06974, EC 6.3.1.21). Catalysed by phosphoribosylglycinamide formyltransferase 2: purT (MNQ95_01650).
4. 5'-Phosphoribosyl-N-formylglycinamide => 2-(Formamido)-N1-(5'-phosphoribosyl)acetamidine. ATP + 5'-Phosphoribosyl-N-formylglycinamide + L-Glutamine + H2O <=> ADP + Orthophosphate + 2-(Formamido)-N1-(5'-phosphoribosyl)acetamidine + L-Glutamate (R04463, EC 6.3.5.3). Catalysed by phosphoribosylformylglycinamidine synthase: purL (MNQ95_09935).
5. 2-(Formamido)-N1-(5'-phosphoribosyl)acetamidine => Aminoimidazole ribotide. ATP + 2-(Formamido)-N1-(5'-phosphoribosyl)acetamidine <=> ADP + Orthophosphate + Aminoimidazole ribotide (R04208, EC 6.3.3.1). Catalysed by phosphoribosylformylglycinamidine cyclo-ligase: purM (MNQ95_12125).
6. Aminoimidazole ribotide => 5-Carboxyamino-1-(5-phospho-D-ribosyl)imidazole. ATP + Aminoimidazole ribotide + HCO3- <=> ADP + Orthophosphate + 5-Carboxyamino-1-(5-phospho-D-ribosyl)imidazole (R07404, EC 6.3.4.18). Catalysed by 5-(carboxyamino)imidazole ribonucleotide synthase: MNQ95_11110.
7. 5-Carboxyamino-1-(5-phospho-D-ribosyl)imidazole <=> 1-(5-Phospho-D-ribosyl)-5-amino-4-imidazolecarboxylate (R07405, EC 5.4.99.18). Catalysed by 5-(carboxyamino)imidazole ribonucleotide mutase: purE (MNQ95_11105).
8. 1-(5-Phospho-D-ribosyl)-5-amino-4-imidazolecarboxylate <=> 1-(5'-Phosphoribosyl)-5-amino-4-(N-succinocarboxamide)-imidazole. ATP + 1-(5-Phospho-D-ribosyl)-5-amino-4-imidazolecarboxylate + L-Aspartate <=> ADP + Orthophosphate + 1-(5'-Phosphoribosyl)-5-amino-4-(N-succinocarboxamide)-imidazole (R04591, EC 6.3.2.6). Catalysed by phosphoribosylaminoimidazole-succinocarboxamide synthase: MNQ95_09460.
9. 1-(5'-Phosphoribosyl)-5-amino-4-(N-succinocarboxamide)-imidazole <=> 1-(5'-Phosphoribosyl)-5-amino-4-imidazolecarboxamide. 1-(5'-Phosphoribosyl)-5-amino-4-(N-succinocarboxamide)-imidazole <=> Fumarate + 1-(5'-Phosphoribosyl)-5-amino-4-imidazolecarboxamide (R04559, EC 4.3.2.2). Catalysed by adenylosuccinate lyase: purB (MNQ95_13070).
10. 1-(5'-Phosphoribosyl)-5-amino-4-imidazolecarboxamide => 1-(5'-Phosphoribosyl)-5-formamido-4-imidazolecarboxamide. 10-Formyltetrahydrofolate + 1-(5'-Phosphoribosyl)-5-amino-4-imidazolecarboxamide <=> Tetrahydrofolate + 1-(5'-Phosphoribosyl)-5-formamido-4-imidazolecarboxamide (R04560, EC 2.1.2.3). Catalysed by phosphoribosylaminoimidazolecarboxamide formyltransferase / IMP cyclohydrolase: purH (MNQ95_04110).
11. 1-(5'-Phosphoribosyl)-5-formamido-4-imidazolecarboxamide <=> IMP. IMP + H2O <=> 1-(5'-Phosphoribosyl)-5-formamido-4-imidazolecarboxamide (R01127, EC 3.5.4.10). Catalysed by phosphoribosylaminoimidazolecarboxamide formyltransferase / IMP cyclohydrolase: purH.

Guanine ribonucleotide biosynthesis, IMP => GDP,GTP (module M00050, complete in this genome)
1. IMP => Xanthosine 5'-phosphate. IMP + NAD+ + H2O <=> Xanthosine 5'-phosphate + NADH + H+ (R01130, EC 1.1.1.205). Catalysed by IMP dehydrogenase: guaB (MNQ95_14980).
2. Xanthosine 5'-phosphate => GMP. ATP + Xanthosine 5'-phosphate + Ammonia <=> AMP + Diphosphate + GMP (R01230, EC 6.3.5.2). Catalysed by GMP synthase (glutamine-hydrolysing): MNQ95_07150, guaA (MNQ95_14975). Alternatively: ATP + Xanthosine 5'-phosphate + L-Glutamine + H2O <=> AMP + Diphosphate + GMP + L-Glutamate (R01231, EC 6.3.5.2). Catalysed by GMP synthase (glutamine-hydrolysing): MNQ95_07150, guaA.
3. GMP <=> GDP. ATP + GMP <=> ADP + GDP (R00332, EC 2.7.4.8). Catalysed by guanylate kinase: gmk (MNQ95_03280).
4. GDP <=> GTP. ATP + GDP <=> ADP + GTP (R00330, EC 2.7.4.6). Catalysed by nucleoside-diphosphate kinase: ndk (MNQ95_15050).

Adenine ribonucleotide biosynthesis, IMP => ADP,ATP (module M00049, complete in this genome)
1. IMP => N6-(1,2-Dicarboxyethyl)-AMP. GTP + IMP + L-Aspartate <=> GDP + Orthophosphate + N6-(1,2-Dicarboxyethyl)-AMP (R01135, EC 6.3.4.4). Catalysed by adenylosuccinate synthase: MNQ95_01960.
2. N6-(1,2-Dicarboxyethyl)-AMP => AMP. N6-(1,2-Dicarboxyethyl)-AMP <=> Fumarate + AMP (R01083, EC 4.3.2.2). Catalysed by adenylosuccinate lyase: purB.
3. AMP <=> ADP. ATP + AMP <=> 2 ADP (R00127, EC 2.7.4.3). Catalysed by adenylate kinase: MNQ95_03790.
4. ADP <=> ATP. ATP + NDP <=> ADP + Nucleoside triphosphate (R00331, EC 2.7.4.6). Catalysed by nucleoside-diphosphate kinase: ndk.

Deoxyribonucleotide biosynthesis, ADP/GDP/CDP/UDP => dATP/dGTP/dCTP/dUTP (module M00053, complete in this genome)
1. ADP => dADP. dADP + Thioredoxin disulfide + H2O <=> Thioredoxin + ADP (R02017, EC 1.17.4.1). Catalysed by ribonucleoside-diphosphate reductase alpha chain: MNQ95_06290, MNQ95_08780; ribonucleoside-diphosphate reductase beta chain: MNQ95_06280.
2. dADP <=> dATP. ATP + dADP <=> ADP + dATP (R01137, EC 2.7.4.6). Catalysed by nucleoside-diphosphate kinase: ndk.
3. New starting compound: GDP => dGDP. dGDP + Thioredoxin disulfide + H2O <=> GDP + Thioredoxin (R02019, EC 1.17.4.1). Catalysed by ribonucleoside-diphosphate reductase alpha chain: MNQ95_06290, MNQ95_08780; ribonucleoside-diphosphate reductase beta chain: MNQ95_06280.
4. dGDP <=> dGTP. ATP + dGDP <=> ADP + dGTP (R01857, EC 2.7.4.6). Catalysed by nucleoside-diphosphate kinase: ndk.
5. New starting compound: CDP => dCDP. dCDP + Thioredoxin disulfide + H2O <=> Thioredoxin + CDP (R02024, EC 1.17.4.1). Catalysed by ribonucleoside-diphosphate reductase alpha chain: MNQ95_06290, MNQ95_08780; ribonucleoside-diphosphate reductase beta chain: MNQ95_06280.
6. dCDP => dCTP. ATP + dCDP <=> ADP + dCTP (R02326, EC 2.7.4.6). Catalysed by nucleoside-diphosphate kinase: ndk.
7. New starting compound: UDP => dUDP. dUDP + Thioredoxin disulfide + H2O <=> Thioredoxin + UDP (R02018, EC 1.17.4.1). Catalysed by ribonucleoside-diphosphate reductase alpha chain: MNQ95_06290, MNQ95_08780; ribonucleoside-diphosphate reductase beta chain: MNQ95_06280.
8. dUDP => dUTP. ATP + dUDP <=> ADP + dUTP (R02331, EC 2.7.4.6). Catalysed by nucleoside-diphosphate kinase: ndk.

Adenine ribonucleotide degradation, AMP => Urate (module M00958, partly present)
1. AMP => IMP. Reaction R00181. No gene is listed for this step.
2. IMP => Inosine. IMP + H2O <=> Inosine + Orthophosphate (R01126, EC 3.1.3.5). Catalysed by 5'-nucleotidase: MNQ95_14830; 5'/3'-nucleotidase: surE (MNQ95_10840).
3. From the substrate of step 1: AMP => Adenosine. AMP + H2O <=> Adenosine + Orthophosphate (R00183, EC 3.1.3.5). Catalysed by 5'-nucleotidase: MNQ95_14830; 5'/3'-nucleotidase: surE.
4. Adenosine => Inosine. Adenosine + H2O <=> Inosine + Ammonia (R01560, EC 3.5.4.4). Catalysed by purine-nucleoside/S-methyl-5'-thioadenosine phosphorylase / adenosine deaminase: pgeF (MNQ95_03140).
5. Inosine <=> Hypoxanthine. Inosine + Orthophosphate <=> Hypoxanthine + alpha-D-Ribose 1-phosphate (R01863, EC 2.4.2.1). Catalysed by purine-nucleoside/S-methyl-5'-thioadenosine phosphorylase / adenosine deaminase: pgeF.
6. Hypoxanthine => Xanthine. Reaction R01768 or R01769. No gene is listed for this step.
7. Xanthine => Urate. Reaction R02103 or R02107. No gene is listed for this step.

Guanine ribonucleotide degradation, GMP => Urate (module M00959, partly present)
1. GMP => Guanosine. GMP + H2O <=> Guanosine + Orthophosphate (R01227, EC 3.1.3.5). Catalysed by 5'-nucleotidase: MNQ95_14830; 5'/3'-nucleotidase: surE.
2. Guanosine <=> Guanine. Guanosine + Orthophosphate <=> Guanine + alpha-D-Ribose 1-phosphate (R02147, EC 2.4.2.1). Catalysed by purine-nucleoside/S-methyl-5'-thioadenosine phosphorylase / adenosine deaminase: pgeF.
3. Guanine => Xanthine. Reaction R01676. No gene is listed for this step.
4. Xanthine => Urate. Reaction R02103 or R02107. No gene is listed for this step.

Further reactions
  D-Ribose 5-phosphate => 5-Phospho-alpha-D-ribose 1-diphosphate. ATP + D-Ribose 5-phosphate <=> AMP + 5-Phospho-alpha-D-ribose 1-diphosphate (R01049, EC 2.7.6.1). Catalysed by ribose-phosphate pyrophosphokinase: MNQ95_02695.
  1-(5'-Phosphoribosyl)-5-amino-4-imidazolecarboxamide <=> 5-Amino-4-imidazolecarboxyamide. 1-(5'-Phosphoribosyl)-5-amino-4-imidazolecarboxamide + Diphosphate <=> 5-Amino-4-imidazolecarboxyamide + 5-Phospho-alpha-D-ribose 1-diphosphate (R04378, EC 2.4.2.7). Catalysed by adenine phosphoribosyltransferase: MNQ95_14910.
  AMP => Adenine. AMP + H2O <=> Adenine + D-Ribose 5-phosphate (R00182, EC 3.2.2.4). Catalysed by pyrimidine/purine-5'-nucleotide nucleosidase: ppnN (MNQ95_11140).
  Hypoxanthine => IMP. IMP + Diphosphate <=> Hypoxanthine + 5-Phospho-alpha-D-ribose 1-diphosphate (R01132, EC 2.4.2.8). Catalysed by hypoxanthine phosphoribosyltransferase: MNQ95_15400.
  dAMP <=> dADP. ATP + dAMP <=> ADP + dADP (R01547, EC 2.7.4.3). Catalysed by adenylate kinase: MNQ95_03790.
  dAMP <=> Deoxyadenosine. dAMP + H2O <=> Deoxyadenosine + Orthophosphate (R02088, EC 3.1.3.5). Catalysed by 5'-nucleotidase: MNQ95_14830; 5'/3'-nucleotidase: surE.
  AMP <=> Adenine. AMP + Diphosphate <=> Adenine + 5-Phospho-alpha-D-ribose 1-diphosphate (R00190, EC 2.4.2.7). Catalysed by adenine phosphoribosyltransferase: MNQ95_14910.
  Adenosine <=> AMP. ATP + Adenosine <=> ADP + AMP (R00185, EC 2.7.1.20). Catalysed by adenosine kinase: MNQ95_05035.
  Adenosine <=> Adenine. Adenosine + Orthophosphate <=> Adenine + alpha-D-Ribose 1-phosphate (R01561, EC 2.4.2.1). Catalysed by purine-nucleoside/S-methyl-5'-thioadenosine phosphorylase / adenosine deaminase: pgeF.
  Xanthine => Xanthosine 5'-phosphate. Xanthosine 5'-phosphate + Diphosphate <=> Xanthine + 5-Phospho-alpha-D-ribose 1-diphosphate (R02142, EC 2.4.2.8). Catalysed by hypoxanthine phosphoribosyltransferase: MNQ95_15400.
  Xanthosine 5'-phosphate => Xanthosine. Xanthosine 5'-phosphate + H2O <=> Xanthosine + Orthophosphate (R02719, EC 3.1.3.5). Catalysed by 5'-nucleotidase: MNQ95_14830; 5'/3'-nucleotidase: surE.
  P1,P4-Bis(5'-adenosyl)tetraphosphate => ADP. P1,P4-Bis(5'-adenosyl)tetraphosphate + H2O <=> 2 ADP (R00125, EC 3.6.1.41). Catalysed by bis(5'-nucleosyl)-tetraphosphatase (symmetrical): MNQ95_03200.
  ATP => AMP. ATP + H2O <=> AMP + Diphosphate (R00087, EC 3.6.1.9). Catalysed by nucleoside triphosphate diphosphatase: mazG (MNQ95_10525).
  ATP => 3',5'-Cyclic AMP. ATP <=> 3',5'-Cyclic AMP + Diphosphate (R00089, EC 4.6.1.1). Catalysed by adenylate cyclase: MNQ95_14090, MNQ95_15385.
  Guanine => GMP. GMP + Diphosphate <=> Guanine + 5-Phospho-alpha-D-ribose 1-diphosphate (R01229, EC 2.4.2.8). Catalysed by hypoxanthine phosphoribosyltransferase: MNQ95_15400.
  dGTP => dGMP. dGTP + H2O <=> dGMP + Diphosphate (R01855, EC 3.6.1.-). Catalysed by XTP/dITP diphosphohydrolase: rdgB (MNQ95_03300).
  dGMP <=> Deoxyguanosine. dGMP + H2O <=> Deoxyguanosine + Orthophosphate (R01968, EC 3.1.3.5). Catalysed by 5'-nucleotidase: MNQ95_14830; 5'/3'-nucleotidase: surE.
  dGMP <=> dGDP. ATP + dGMP <=> ADP + dGDP (R02090, EC 2.7.4.8). Catalysed by guanylate kinase: gmk.
  N6-Succino-2-amino-2'-deoxyadenylate => dZMP. N6-Succino-2-amino-2'-deoxyadenylate <=> dZMP + Fumarate (R12851, EC 4.3.2.2). Catalysed by adenylosuccinate lyase: purB.
  dZMP => dZDP. dZMP + ATP <=> dZDP + ADP (R12852, EC 2.7.4.8). Catalysed by guanylate kinase: gmk.
  dZDP => dZTP. dZDP + ATP <=> dZTP + ADP (R12853, EC 2.7.4.6). Catalysed by nucleoside-diphosphate kinase: ndk.
  GTP => GMP. GTP + H2O <=> GMP + Diphosphate (R00426, EC 3.6.1.9). Catalysed by nucleoside triphosphate diphosphatase: mazG.
  GTP => Guanosine 3'-diphosphate 5'-triphosphate. ATP + GTP <=> AMP + Guanosine 3'-diphosphate 5'-triphosphate (R00429, EC 2.7.6.5). Catalysed by GTP pyrophosphokinase: MNQ95_03075; GTP diphosphokinase / guanosine-3',5'-bis(diphosphate) 3'-diphosphatase: MNQ95_03070.
  Guanosine 3'-diphosphate 5'-triphosphate <=> Guanosine 3',5'-bis(diphosphate). Guanosine 3'-diphosphate 5'-triphosphate + H2O <=> Guanosine 3',5'-bis(diphosphate) + Orthophosphate (R03409, EC 3.6.1.11, 3.6.1.40). Catalysed by exopolyphosphatase / guanosine-5'-triphosphate,3'-diphosphate pyrophosphatase: ppx (MNQ95_01365).
  Guanosine 3',5'-bis(diphosphate) <=> GDP. Guanosine 3',5'-bis(diphosphate) + H2O <=> GDP + Diphosphate (R00336, EC 3.1.7.2). Catalysed by GTP diphosphokinase / guanosine-3',5'-bis(diphosphate) 3'-diphosphatase: MNQ95_03070.
  GTP => 3',5'-Cyclic GMP. GTP <=> 3',5'-Cyclic GMP + Diphosphate (R00434, EC 4.6.1.1). Catalysed by adenylate cyclase: MNQ95_14090, MNQ95_15385.
  IDP <=> ITP. ATP + IDP <=> ADP + ITP (R00722, EC 2.7.4.6). Catalysed by nucleoside-diphosphate kinase: ndk.
  ITP => IMP. ITP + H2O <=> IMP + Diphosphate (R00720, EC 3.6.1.66). Catalysed by XTP/dITP diphosphohydrolase: rdgB; nucleoside triphosphate diphosphatase: mazG.
  ADP-ribose => D-Ribose 5-phosphate. ADP-ribose + H2O <=> AMP + D-Ribose 5-phosphate (R01054, EC 3.6.1.13, 3.6.1.-). Catalysed by ADP-ribose diphosphatase: MNQ95_02845; ADP compounds hydrolase: nudE (MNQ95_10515).
  alpha-D-Ribose 1-phosphate <=> D-Ribose 5-phosphate (R01057, EC 5.4.2.2). Catalysed by phosphomannomutase / phosphoglucomutase: MNQ95_05595, MNQ95_09795.
  XTP => Xanthosine 5'-phosphate. XTP + H2O <=> Xanthosine 5'-phosphate + Diphosphate (R02720, EC 3.6.1.66). Catalysed by XTP/dITP diphosphohydrolase: rdgB.
  dIDP <=> dITP. ATP + dIDP <=> ADP + dITP (R03530, EC 2.7.4.6). Catalysed by nucleoside-diphosphate kinase: ndk.
  dITP => 2'-Deoxyinosine 5'-phosphate. dITP + H2O <=> 2'-Deoxyinosine 5'-phosphate + Diphosphate (R03531, EC 3.6.1.66). Catalysed by XTP/dITP diphosphohydrolase: rdgB.
  3'-AMP => Adenosine. 3'-AMP + H2O <=> Adenosine + Orthophosphate (R01562, EC 3.1.3.6). Catalysed by 5'/3'-nucleotidase: surE.
  Guanosine 3'-phosphate => Guanosine. Guanosine 3'-phosphate + H2O <=> Guanosine + Orthophosphate (R02148, EC 3.1.3.6). Catalysed by 5'/3'-nucleotidase: surE.
  Sulfate => Adenylyl sulfate. ATP + Sulfate <=> Diphosphate + Adenylyl sulfate (R00529, EC 2.7.7.4). Catalysed by bifunctional enzyme CysN/CysC: cysN (MNQ95_03610); sulfate adenylyltransferase subunit 2: cysD (MNQ95_03615).
  Adenylyl sulfate => 3'-Phosphoadenylyl sulfate. ATP + Adenylyl sulfate <=> ADP + 3'-Phosphoadenylyl sulfate (R00509, EC 2.7.1.25). Catalysed by bifunctional enzyme CysN/CysC: cysN.

Compounds on the reference map, across all species
ATP; ADP; CO2; Ammonia; AMP; GDP; Glycine; DNA; GTP; RNA; Glyoxylate; 3'-Phosphoadenylyl sulfate; Adenosine 3',5'-bisphosphate; Sulfate; L-Glutamine; ITP; Urea; IDP; D-Ribose 5-phosphate; 5-Phospho-alpha-D-ribose 1-diphosphate; IMP; dATP; GMP; Adenine; Carbamoyl phosphate; dADP; Oxalate; Adenosine; Adenylyl sulfate; Guanine; Hypoxanthine; dGTP; HCO3-; Inosine; ADP-ribose; Deoxyguanosine; dAMP; dGDP; dGMP; Urate; Xanthine; Guanosine; Allantoate; Deoxyadenosine; 3',5'-Cyclic AMP; (S)-Ureidoglycolate; alpha-D-Ribose 1-phosphate; Xanthosine 5'-phosphate; XTP; Oxalureate; 3',5'-Cyclic GMP; Guanosine 3',5'-bis(diphosphate); P1,P4-Bis(5'-adenosyl)tetraphosphate; P1,P4-Bis(5'-guanosyl) tetraphosphate; dIDP; dITP; 3'-AMP; Oxamate; Xanthosine; (S)-Ureidoglycine; (R)(-)-Allantoin; (S)-Allantoin; 2',3'-Cyclic AMP; N-Formiminoglycine; 5-Phosphoribosylamine; Aminoimidazole ribotide; Adenosine tetraphosphate; Inosine 5'-tetraphosphate; N6-(1,2-Dicarboxyethyl)-AMP; 5'-Phosphoribosylglycinamide; 5-Amino-4-imidazolecarboxyamide; 5'-Phosphoribosyl-N-formylglycinamide; P1,P4-Bis(5'-xanthosyl) tetraphosphate; Guanosine 3'-diphosphate 5'-triphosphate; 2-(Formamido)-N1-(5'-phosphoribosyl)acetamidine; 1-(5'-Phosphoribosyl)-5-amino-4-imidazolecarboxamide; 1-(5'-Phosphoribosyl)-5-formamido-4-imidazolecarboxamide; 1-(5-Phospho-D-ribosyl)-5-amino-4-imidazolecarboxylate; 1-(5'-Phosphoribosyl)-5-amino-4-(N-succinocarboxamide)-imidazole; 5-Aminoimidazole; Deoxyinosine; Urate-3-ribonucleoside; 5-Ureido-4-imidazole carboxylate; 5-Amino-4-imidazole carboxylate; Acetyl adenylate; Guanosine 3'-phosphate; 2',3'-Cyclic GMP; Imidazolone; 2'-Deoxyinosine 5'-phosphate; P1,P3-Bis(5'-adenosyl) triphosphate; 5'-Benzoylphosphoadenosine; 5'-Butyrylphosphoinosine; 5-Hydroxyisourate; 5-Hydroxy-2-oxo-4-ureido-2,5-dihydro-1H-imidazole-5-carboxylate; 5-Carboxyamino-1-(5-phospho-D-ribosyl)imidazole; N6-Succino-2-amino-2'-deoxyadenylate; dZMP; dZDP; dZTP; 8-Hydroxyadenine; 2,8-Dihydroxyadenine

Modules complete in this genome
  De novo purine biosynthesis, PRPP + glutamine => IMP (M00048)
  Adenine ribonucleotide biosynthesis, IMP => ADP,ATP (M00049)
  Guanine ribonucleotide biosynthesis, IMP => GDP,GTP (M00050)
  Deoxyribonucleotide biosynthesis, ADP/GDP/CDP/UDP => dATP/dGTP/dCTP/dUTP (M00053)
  PRPP biosynthesis, ribose-5P => PRPP (M00005)

Related pathways
  Pentose phosphate pathway; Arginine biosynthesis; Alanine, aspartate and glutamate metabolism; Glycine, serine and threonine metabolism; Histidine metabolism; Glyoxylate and dicarboxylate metabolism; Thiamine metabolism; Riboflavin metabolism; Folate biosynthesis
